Organism: Triticum aestivum
Source: MapMan bin assignment (PLAZA 5.0)

Genes assigned to this bin (3):
- LOC123085987 (sister-chromatid cohesion protein 3)
- LOC123096901 (sister-chromatid cohesion protein 3)
- LOC123176089 (sister-chromatid cohesion protein 3)

MapMan bin: Cell cycle organisation > mitosis and meiosis > sister chromatid separation > cohesin regulator complex > component SCC3
Identifier: 13.3.4.1.5
Parent bin: Cell cycle organisation > mitosis and meiosis > sister chromatid separation > cohesin regulator complex
